One subsystem of AGORA2 Rudanella lutea DSM 19387, a genome-scale metabolic model of Rudanella lutea DSM 19387, version 2.01: 14 reactions and 13 genes.

1. 3,4-Dihydroxy-2-butanone-4-phosphate synthase, EC 4.1.99.12
   D-ribulose 5-phosphate(2-) → 3,4-dihydroxy-2-butanone 4-phosphate + Formate + H+  (cytosol)
   Genes: 1089547.3.1634_6.peg

2. riboflavin synthase, EC 2.5.1.9
   4-(1-D-Ribitylamino)-5-aminouracil + 3,4-dihydroxy-2-butanone 4-phosphate → 6,7-Dimethyl-8-(1-D-ribityl)lumazine + 2 H2O + phosphate  (cytosol)
   Genes: 1089547.3.2948_8.peg

3. riboflavin synthase, EC 2.5.1.9
   2 6,7-Dimethyl-8-(1-D-ribityl)lumazine → 4-(1-D-Ribitylamino)-5-aminouracil + Riboflavin  (cytosol)
   Genes: 1089547.3.4553_10.peg

4. Riboflavin Kinase, EC 2.7.1.26
   ATP + Riboflavin → ADP + FMN + H+  (cytosol)
   Genes: 1089547.3.1554_17_19.peg

5. FMN Adenylyltransferase, EC 2.7.7.2
   ATP + FMN + H+ → FAD + Diphosphate  (cytosol)
   Genes: 1089547.3.1554_17_19.peg

6. Ferroxidase, EC 1.16.3.1
   4 Fe2+ + 4 H+ + O2 → 4 Fe3+ + 2 H2O  (cytosol)
   Genes: g.29244.CDS.3338

7. GTP cyclohydrolase II, EC 3.5.4.25
   GTP + 3 H2O → 2,5-Diamino-6-hydroxy-4-(5-phosphoribosylamino)-pyrimidine + Formate + 2 H+ + Diphosphate  (cytosol)
   Genes: 1089547.3.1634_6.peg

8. diaminohydroxyphosphoribosylaminopyrimidine deaminase, EC 3.5.4.26
   2,5-Diamino-6-hydroxy-4-(5-phosphoribosylamino)-pyrimidine + H2O + H+ → 5-Amino-6-(5-phosphoribosylamino)uracil + Ammonium  (cytosol)
   Genes: (g.29244.CDS.3371 and g.29244.CDS.3371) or g.29244.CDS.4780

9. 5-amino-6-(5-phosphoribosylamino)uracil reductase, EC 1.1.1.193
   5-Amino-6-(5-phosphoribosylamino)uracil + H+ + NADPH → 5-Amino-6-(5-phosphoribitylamino)uracil + NADP+  (cytosol)
   Genes: 1089547.3.3463_2_5.peg

10. pyrimidine phosphatase, EC 3.1.3.-
   5-Amino-6-(5-phosphoribitylamino)uracil + H2O → 4-(1-D-Ribitylamino)-5-aminouracil + phosphate  (cytosol)

11. GTP cyclohydrolase II (25drapp), EC 3.5.4.25
   GTP + 3 H2O → 2,5-Diamino-6-(ribosylamino)-4-(3H)-pyrimidinone 5-phosphate + Formate + 2 H+ + Diphosphate  (cytosol)
   Genes: 1089547.3.peg.1634

12. diaminohydroxyphosphoribosylaminopryrimidine deaminase (25drapp), EC 3.5.4.26
   2,5-Diamino-6-(ribosylamino)-4-(3H)-pyrimidinone 5-phosphate + H2O + H+ → 5-Amino-6-(5-phosphoribosylamino)uracil + Ammonium  (cytosol)
   Genes: 1089547.3.3463_2_5.peg

13. GTP diphosphokinase, EC 2.7.6.5
   ATP + GTP → AMP + Guanosine 3-diphosphate 5-triphosphate + H+  (cytosol)
   Genes: g.29244.CDS.4739

14. 5-Nucleotidase (dTMP), EC 3.1.3.35, 3.1.3.5, 3.1.3.89
   H2O + NMN → phosphate + N-Ribosylnicotinamide  (cytosol)
   Genes: g.29244.CDS.2564 or g.29244.CDS.3957 or g.29244.CDS.2887

Subsystem: Vitamin B2 metabolism